Pathway: Base excision repair - Azospirillum lipoferum
KEGG pathway ali03410
Organism: Azospirillum lipoferum (Prokaryotes > Bacteria > Alphaproteobacteria > Azospirillum)
The steps and any description are KEGG's general ones. This genome's genes are matched to them by orthology.
Class: Genetic Information Processing > Replication and repair

Genes:
- nth (AZOLI_3098): DNA-(apurinic or apyrimidinic site) lyase [K10773; EC 3.2.2.-, 4.2.99.18]
- mutY (AZOLI_p30347): A/G-specific adenine glycosylase [K03575; EC 3.2.2.31]
- mutM (AZOLI_3176): Formamidopyrimidine-DNA glycosylase [K10563; EC 3.2.2.23, 4.2.99.18]
- AZOLI_0521: putative 3-methyl-adenine DNA glycosylase [K01247; EC 3.2.2.21]
- tagA (AZOLI_2186): 3-methyl-adenine DNA glycosylase [K01246; EC 3.2.2.20]
- AZOLI_p50071: Putative G/U mismatch-specific DNA glycosylase (Mismatch-specific uracil DNA-glycosylase) [K03649; EC 3.2.2.28]
- AZOLI_p50248: putative uracil-DNA glycosylase [K21929; EC 3.2.2.27]
- xthA1 (AZOLI_0050): exodeoxyribonuclease III [K01142; EC 3.1.11.2]
- xthA2 (AZOLI_p10774): exodeoxyribonuclease III [K01142; EC 3.1.11.2]
- polA (AZOLI_p30313): DNA polymerase I [K02335; EC 2.7.7.7]
- recJ (AZOLI_0789): single-stranded-DNA-specific exonuclease recJ [K07462; EC 3.1.-.-]
- ligA (AZOLI_2143): DNA ligase [K01972; EC 6.5.1.2]
